Vitamins and Cofactor Biosynthesis in Hymenobacter aerophilus DSM 13606
Subsystem of EMBL GEMs Hymenobacter aerophilus DSM 13606, a genome-scale metabolic model of Hymenobacter aerophilus DSM 13606. It holds 3 reactions and 3 genes.
The model file names no subsystems; reactions are grouped by the subsystem or pathway that their identifiers have in BiGG, VMH, KEGG or MetaCyc, so a group may be only a fragment of its pathway.

1. Acyl Carrier Protein Synthase, EC 3.6.1.-
   CoA + H2O → 2 H+ + Pantetheine 4'-phosphate + Adenosine 3',5'-bisphosphate  (cytosol)
   Genes: WP_019949185.1

2. Oxygen Independent coproporphyrinogen-III oxidase
   2 S-Adenosyl-L-methionine + Coproporphyrinogen III + 2 NADPH + 2 Ferredoxin (oxidized form 4:2) → 2 CO2 + 2 5'-Deoxyadenosine + 2 H+ + 2 L-Methionine + 2 NADP+ + Protoporphyrinogen IX + 2 Ferredoxin (reduced form 4:2)  (cytosol)
   Genes: WP_019949725.1

3. Protoporphyrinogen oxidase (anaerobic, FAD)
   3 FAD + Protoporphyrinogen IX → 3 FADH2 + Protoporphyrin  (cytosol)
   Genes: WP_083937735.1